Organism: Eremothecium sinecaudum. Proteins placed by automatic annotation (unreviewed entries).

Member: phosphatidylethanolamine N-methyltransferase (EC 2.1.1.17). Genes: AW171_hschr63867 (A0A0X8HUT1)
  a 1,2-diacyl-sn-glycero-3-phosphoethanolamine + S-adenosyl-L-methionine = a 1,2-diacyl-sn-glycero-3-phospho-N-methylethanolamine + S-adenosyl-L-homocysteine + H(+) [RHEA:11164]
Member: phosphatidyl-N-methylethanolamine N-methyltransferase (EC 2.1.1.71). Genes: AW171_hschr63524 (A0A0X8HTK2)
  a 1,2-diacyl-sn-glycero-3-phospho-N-methylethanolamine + S-adenosyl-L-methionine = a 1,2-diacyl-sn-glycero-3-phospho-N,N-dimethylethanolamine + S-adenosyl-L-homocysteine + H(+) [RHEA:32735]
  a 1,2-diacyl-sn-glycero-3-phospho-N,N-dimethylethanolamine + S-adenosyl-L-methionine = a 1,2-diacyl-sn-glycero-3-phosphocholine + S-adenosyl-L-homocysteine + H(+) [RHEA:32739]

Pathway: phosphatidylcholine biosynthesis (phospholipid metabolism) in Eremothecium sinecaudum.
